DUMP biosynthesis in Salegentibacter salinarum

Class: Pyrimidine metabolism. Proteins placed by automatic annotation (unreviewed entries).

Sub-pathway: dUMP from dCTP (dUTP route)
Step 2 of 2: dUTP diphosphatase (EC 3.6.1.23). Genes: dut (APR41_01655, A0A2N0U483)
  dUTP + H2O = dUMP + diphosphate + H(+) [RHEA:10248]
